# Phospholipase D signaling pathway - Heterocephalus glaber (naked mole-rat)
KEGG pathway hgl04072
Organism: Heterocephalus glaber (naked mole-rat) (Eukaryotes > Animals > Mammals > Rodents)
Derived from the reference map by orthology, which does not show that the pathway is active here.
Class: Environmental Information Processing > Signal transduction

Interactions and regulation (reference wiring, genes placed by orthology)
* Key: -> activation, -| inhibition, => induced expression, =| repressed expression, --- binding, -+- dissociation, ..> indirect effect, -/- lost interaction, ... state change.
* Egf -> Egfr group (Egfr, Pdgfra, Pdgfrb, Kit, Insr)
* Egfr group -> Grb2; Shc1 group (Shc1, Shc2, Shc3, Shc4); Gab1/Gab2; Ptpn11; Pik3ca group (Pik3ca, Pik3cd, Pik3cb, Pik3r1, Pik3r3, Pik3r2)
* Shc1 group -> Sos2/Sos1
* Sos2/Sos1 -> Hras group (Hras, Kras, Nras, Mras, Rras, Rras2)
* Hras group -> Ralgds
* Ralgds -> Rala/Ralb
* Rala/Ralb -> Pld1/Pld2
* Pld1/Pld2 -> Phosphatidate
* Phosphatidate -> Mtor; Sphk1/Sphk2; Raf1; Pip5k1c/Pip5k1a/Pip5k1b
* Raf1 -> Map2k1/Map2k2 (phosphorylation)
* Map2k1/Map2k2 -> Mapk3/Mapk1 (phosphorylation)
* Sphk1/Sphk2 -> Sphingosine 1-phosphate
* Pip5k1c/Pip5k1a/Pip5k1b -> 1-Phosphatidyl-D-myo-inositol 4,5-bisphosphate
* 1-Phosphatidyl-D-myo-inositol 4,5-bisphosphate -> Pld1/Pld2
* Grb2 -> Sos2/Sos1
* Ptpn11 -> Sos2/Sos1
* Gab1/Gab2 -> Sos2/Sos1
* Pik3ca group -> Phosphatidylinositol-3,4,5-trisphosphate
* Phosphatidylinositol-3,4,5-trisphosphate -> Akt1/Akt3/Akt2; Arf1 group (Arf1, Arf6, 101723462 [ARF1_2], 101701143 [ARF6]); Rhoa
* Akt1/Akt3/Akt2 -| Tsc1/Tsc2 (phosphorylation)
* Tsc1/Tsc2 -| Rheb
* Rheb -> Mtor
* Rhoa -> Pld1/Pld2
* Arf1 group -> Pld1/Pld2
* Pdgfa group (Pdgfa, Pdgfb, Pdgfd, Pdgfc) -> Egfr group
* Kitlg -> Egfr group
* Ins -> Egfr group
* Plcg1/Plcg2 -> D-myo-Inositol 1,4,5-trisphosphate; Diacylglycerol
* Diacylglycerol -> Prkca
* Prkca -> Pld1/Pld2
* F2 -> Agtr1 group (Agtr1, F2r, Grm1, Grm2, Grm3, Grm4, Grm5, Grm6, Grm7, Grm8, Avpr1a, Avpr1b, Avpr2, Lpar1, Lpar2, Lpar3, Lpar5, Lpar6, Ptgfr, Cxcr1, Cxcr2)
* Agtr1 group -> Plcb4 group (Plcb4, Plcb3, Plcb2, Plcb1) (indirect effect)
* Agtr1 group -> Gna12; Gna13; Gnas/101705689 [GNAS]
* Gna12 -> Ptk2b
* Ptk2b -> Rhoa
* Plcb4 group -> Diacylglycerol
* Gnas/101705689 [GNAS] -> Adcy1 group (Adcy1, Adcy2, Adcy3, Adcy4, Adcy5, Adcy6, Adcy7, Adcy8, Adcy9)
* Adcy1 group -> 3',5'-Cyclic AMP
* 3',5'-Cyclic AMP -> Rapgef3/Rapgef4
* Rapgef3/Rapgef4 -> Rras/Rras2
* Rras/Rras2 -> Pld1/Pld2
* Gna13 -> Pik3cg/Pik3r6/Pik3r5
* Pik3cg/Pik3r6/Pik3r5 -> Phosphatidylinositol-3,4,5-trisphosphate
* Phosphatidylinositol-3,4,5-trisphosphate -> Cyth1 group (Cyth1, Cyth3, Cyth4, Cyth2)
* Cyth1 group -> Arf1/101723462 [ARF1_2]
* Arf1/101723462 [ARF1_2] -> Pld1/Pld2
* Agt -> Agtr1 group
* 101696611 [IGH]/101722770 [IGH] -> Fcer1a/Ms4a2/Fcer1g
* Fcer1a/Ms4a2/Fcer1g -> Fyn; Syk
* Fyn -> Gab2 (phosphorylation)
* Gab2 -> Pik3ca group
* Syk -> Gab2 (phosphorylation)
* Avp -> Agtr1 group
* Prostaglandin F2alpha -> Agtr1 group
* 1-Acyl-sn-glycerol 3-phosphate -> Agtr1 group
* L-Glutamate -> Agtr1 group
* Cxcl8 -> Agtr1 group

Genes
* Pip5k1c (101700633): phosphatidylinositol-4-phosphate 5-kinase type 1 gamma [K00889; EC 2.7.1.68]
* Pip5k1a (101703623): phosphatidylinositol-4-phosphate 5-kinase type 1 alpha [K00889; EC 2.7.1.68]
* Pip5k1b (101726083): phosphatidylinositol-4-phosphate 5-kinase type 1 beta [K00889; EC 2.7.1.68]
* Dgka (101696575): diacylglycerol kinase alpha [K00901; EC 2.7.1.107]
* Dgkz (101696881): diacylglycerol kinase zeta [K00901; EC 2.7.1.107]
* Dgkh (101698068): diacylglycerol kinase eta [K00901; EC 2.7.1.107]
* Dgki (101706860): diacylglycerol kinase iota [K00901; EC 2.7.1.107]
* Dgke (101708262): diacylglycerol kinase epsilon [K00901; EC 2.7.1.107]
* Dgkb (101713287): diacylglycerol kinase beta [K00901; EC 2.7.1.107]
* Dgkd (101718894): diacylglycerol kinase delta [K00901; EC 2.7.1.107]
* Dgkq (101726134): diacylglycerol kinase theta [K00901; EC 2.7.1.107]
* Dgkg (101726548): diacylglycerol kinase gamma [K00901; EC 2.7.1.107]
* Dgkk (101726645): diacylglycerol kinase kappa [K00901; EC 2.7.1.107]
* Pik3ca (101711934): phosphatidylinositol-4,5-bisphosphate 3-kinase catalytic subunit alpha [K00922; EC 2.7.1.153]
* Pik3cd (101712941): phosphatidylinositol-4,5-bisphosphate 3-kinase catalytic subunit delta [K00922; EC 2.7.1.153]
* Pik3cb (101715249): phosphatidylinositol-4,5-bisphosphate 3-kinase catalytic subunit beta [K00922; EC 2.7.1.153]
* Plpp3 (101699454): phospholipid phosphatase 3 [K01080; EC 3.1.3.4, 3.1.3.113, 3.1.3.114, 3.1.3.115]
* Plpp1 (101724889): phospholipid phosphatase 1 [K01080; EC 3.1.3.4, 3.1.3.113, 3.1.3.114, 3.1.3.115]
* Plpp2 (101725640): phospholipid phosphatase 2 [K01080; EC 3.1.3.4, 3.1.3.113, 3.1.3.114, 3.1.3.115]
* Pld1 (101700438): phospholipase D1 [K01115; EC 3.1.4.4]
* Pld2 (101713528): phospholipase D2 [K01115; EC 3.1.4.4]
* Plcg1 (101705192): phospholipase C gamma 1 [K01116; EC 3.1.4.11]
* F2 (101720561): coagulation factor II, thrombin [K01313; EC 3.4.21.5]
* Dnm1 (101699561): dynamin 1 [K01528; EC 3.6.5.5]
* Dnm3 (101700676): dynamin 3 [K01528; EC 3.6.5.5]
* Pik3r1 (101703691): phosphoinositide-3-kinase regulatory subunit 1 [K02649]
* Pik3r3 (101717096): phosphatidylinositol 3-kinase regulatory subunit gamma [K02649]
* Pik3r2 (101718815): phosphoinositide-3-kinase regulatory subunit 2 [K02649]
* Prkca (101716044): protein kinase C alpha [K02677; EC 2.7.11.13]
* Hras (101716053): HRas proto-oncogene, GTPase [K02833]
* Sos2 (101701753): SOS Ras/Rho guanine nucleotide exchange factor 2 [K03099]
* Sos1 (101707893): SOS Ras/Rac guanine nucleotide exchange factor 1 [K03099]
* F2r (101708544): coagulation factor II thrombin receptor [K03914]
* Agtr1 (101714068): angiotensin II receptor type 1 [K04166]
* Cxcr1 (101712235): C-X-C motif chemokine receptor 1 [K04175]
* Avpr1a (101717487): arginine vasopressin receptor 1A [K04226]
* Avpr1b (101699528): arginine vasopressin receptor 1B [K04227]
* Avpr2 (101725573): arginine vasopressin receptor 2 [K04228]
* Ptgfr (101698053): prostaglandin F receptor [K04262]
* Lpar6 (101703338): lysophosphatidic acid receptor 6 [K04273]
* Lpar1 (101713333): lysophosphatidic acid receptor 1 [K04289]
* Lpar2 (101721970): lysophosphatidic acid receptor 2 [K04291]
* Lpar3 (101716212): lysophosphatidic acid receptor 3 [K04294]
* Gna12 (101697421): G protein subunit alpha 12 [K04346]
* Rapgef4 (101706913): Rap guanine nucleotide exchange factor 4 [K04351]
* Egf (106007527): epidermal growth factor [K04357]
* Pdgfa (101725739): platelet derived growth factor subunit A [K04359]
* Egfr (101723771): epidermal growth factor receptor [K04361; EC 2.7.10.1]
* Pdgfra (101697360): platelet derived growth factor receptor alpha [K04363; EC 2.7.10.1]
* Grb2 (101717035): growth factor receptor bound protein 2 [K04364]
* Raf1 (101721841): Raf-1 proto-oncogene, serine/threonine kinase [K04366; EC 2.7.11.1]
* Map2k1 (101715628): mitogen-activated protein kinase kinase 1 [K04368; EC 2.7.12.2]
* Map2k2 (101707562): mitogen-activated protein kinase kinase 2 [K04369; EC 2.7.12.2]
* Mapk3 (101702687): mitogen-activated protein kinase 3 [K04371; EC 2.7.11.24]
* Mapk1 (101706099): mitogen-activated protein kinase 1 [K04371; EC 2.7.11.24]
* Akt1 (101700695): AKT serine/threonine kinase 1 [K04456; EC 2.7.11.1]
* Akt3 (101701289): AKT serine/threonine kinase 3 [K04456; EC 2.7.11.1]
* Akt2 (101719164): AKT serine/threonine kinase 2 [K04456; EC 2.7.11.1]
* Rhoa (101710109): ras homolog family member A [K04513]
* Ins (101719971): insulin [K04526]
* Insr (101722168): insulin receptor [K04527; EC 2.7.10.1]
* Grm1 (101712477): glutamate metabotropic receptor 1 [K04603]
* Grm5 (101696979): glutamate metabotropic receptor 5 [K04604]
* Grm2 (101722804): glutamate metabotropic receptor 2 [K04605]
* Grm3 (101713039): glutamate metabotropic receptor 3 [K04606]
* Grm4 (101704191): glutamate metabotropic receptor 4 [K04607]
* Grm6 (101717017): metabotropic glutamate receptor 6 [K04608]
* Grm7 (101711694): glutamate metabotropic receptor 7 [K04609]
* Grm8 (101697666): glutamate metabotropic receptor 8 [K04610]
* 101705689: guanine nucleotide-binding protein G(s) subunit alpha isoforms short [K04632]
* Gnas (101716905): GNAS complex locus [K04632]
* Gna13 (101719378): G protein subunit alpha 13 [K04639]
* Sphk1 (101711606): sphingosine kinase 1 [K04718; EC 2.7.1.91]
* Sphk2 (101720879): sphingosine kinase 2 [K04718; EC 2.7.1.91]
* Cxcr2 (101712581): C-X-C motif chemokine receptor 2 [K05050]
* Pdgfrb (101721151): platelet derived growth factor receptor beta [K05089; EC 2.7.10.1]
* Kit (101726400): KIT proto-oncogene receptor tyrosine kinase [K05091; EC 2.7.10.1]
* Avp (101717720): arginine vasopressin [K05242]
* Pdgfd (101696768): platelet derived growth factor D [K05450]
* Pdgfc (101710927): platelet derived growth factor C [K05450]
* Kitlg (101697092): KIT ligand [K05461]
* Fyn (101721279): FYN proto-oncogene, Src family tyrosine kinase [K05703; EC 2.7.10.2]
* Syk (101719494): spleen associated tyrosine kinase [K05855; EC 2.7.10.2]
* Plcb4 (101696454): phospholipase C beta 4 [K05858; EC 3.1.4.11]
* Plcb3 (101697744): phospholipase C beta 3 [K05858; EC 3.1.4.11]
* Plcb2 (101708380): phospholipase C beta 2 [K05858; EC 3.1.4.11]
* Plcb1 (101725860): phospholipase C beta 1 [K05858; EC 3.1.4.11]
* Plcg2 (101715321): phospholipase C gamma 2 [K05859; EC 3.1.4.11]
* Ptk2b (101714384): protein tyrosine kinase 2 beta [K05871; EC 2.7.10.2]
* Shc1 (101717434): SHC adaptor protein 1 [K06279]
* 101696611: putative V-set and immunoglobulin domain-containing-like protein IGHV4OR15-8 [K06856]
* 101722770: putative V-set and immunoglobulin domain-containing-like protein IGHV4OR15-8 [K06856]
* Mtor (101725626): mechanistic target of rapamycin [K07203; EC 2.7.11.1]
* Tsc1 (101708424): tuberous sclerosis 1 [K07206]
* Tsc2 (101713968): tuberous sclerosis 2 [K07207]
* Rheb (101701441): Ras homolog enriched in brain [K07208]
* Ptpn11 (101701336): protein tyrosine phosphatase, non-receptor type 11 [K07293; EC 3.1.3.48]
* Kras (101718997): KRAS proto-oncogene, GTPase [K07827]
* Nras (101719269): neuroblastoma RAS viral oncogene homolog [K07828]
* Rras (101723449): related RAS viral (r-ras) oncogene homolog [K07829]
* Rras2 (101722671): related RAS viral (r-ras) oncogene homolog 2 [K07830]
* Mras (101709042): muscle RAS oncogene homolog [K07831]
* Rala (101706563): RAS like proto-oncogene A [K07834]
* Ralb (101699253): RAS like proto-oncogene B [K07835]
* Arf1 (101716414): ADP ribosylation factor 1 [K07937]
* 101723462: ADP-ribosylation factor 2 [K07937]
* 101701143: ADP-ribosylation factor 6-like [K07941]
* Arf6 (101703058): ADP ribosylation factor 6 [K07941]
* Fcer1g (101702022): Fc fragment of IgE receptor Ig [K07983]
* Rapgef3 (101711127): Rap guanine nucleotide exchange factor 3 [K08014]
* Adcy1 (101711366): adenylate cyclase 1 [K08041; EC 4.6.1.1]
* Adcy2 (101718304): adenylate cyclase 2 [K08042; EC 4.6.1.1]
* Adcy3 (101713887): adenylate cyclase 3 [K08043; EC 4.6.1.1]
* Adcy4 (101719464): adenylate cyclase 4 [K08044; EC 4.6.1.1]
* Adcy5 (101702436): adenylate cyclase 5 [K08045; EC 4.6.1.1]
* Adcy6 (101698189): adenylate cyclase 6 [K08046; EC 4.6.1.1]
* Adcy7 (101712483): adenylate cyclase 7 [K08047; EC 4.6.1.1]
* Adcy8 (101698293): adenylate cyclase 8 [K08048; EC 4.6.1.1]
* Adcy9 (101714605): adenylate cyclase 9 [K08049; EC 4.6.1.1]
* Fcer1a (101701190): high affinity immunoglobulin epsilon receptor subunit alpha [K08089]
* Ms4a2 (101703025): high affinity immunoglobulin epsilon receptor subunit beta [K08090]
* Gab2 (101719954): GRB2 associated binding protein 2 [K08091]
* Lpar5 (101716148): lysophosphatidic acid receptor 5 [K08390]
* Ralgds (101700047): ral guanine nucleotide dissociation stimulator [K08732]
* Gab1 (101721604): GRB2 associated binding protein 1 [K09593]
* Agt (101717217): angiotensinogen [K09821]
* Cxcl8 (101707734): C-X-C motif chemokine ligand 8 [K10030]
* Agpat2 (101706478): 1-acylglycerol-3-phosphate O-acyltransferase 2 [K13509; EC 2.3.1.51]
* Agpat1 (101712016): 1-acylglycerol-3-phosphate O-acyltransferase 1 [K13509; EC 2.3.1.51]
* Agpat3 (101697430): 1-acylglycerol-3-phosphate O-acyltransferase 3 [K13523; EC 2.3.1.51, 2.3.1.-]
* Agpat4 (101701125): 1-acylglycerol-3-phosphate O-acyltransferase 4 [K13523; EC 2.3.1.51, 2.3.1.-]
* Jmjd7 (101703792): phospholipase A2 group IVB [K16342; EC 3.1.1.4]
* Pla2g4a (101704061): phospholipase A2 group IVA [K16342; EC 3.1.1.4]
* Pla2g4e (101705849): phospholipase A2 group IVE [K16342; EC 3.1.1.4]
* Pla2g4f (101706202): phospholipase A2 group IVF [K16342; EC 3.1.1.4]
* Pla2g4c (101713091): phospholipase A2 group IVC [K16342; EC 3.1.1.4]
* Pla2g4d (101717491): phospholipase A2 group IVD [K16342; EC 3.1.1.4]
* Pdgfb (101698830): platelet derived growth factor subunit B [K17386]
* Shc2 (101723930): SHC adaptor protein 2 [K17447]
* Shc3 (101715363): SHC adaptor protein 3 [K17448]
* Shc4 (101717788): SHC adaptor protein 4 [K17449]
* Cyth1 (101705470): cytohesin 1 [K18441]
* Cyth3 (101709092): cytohesin 3 [K18441]
* Cyth4 (101724172): cytohesin 4 [K18441]
* Cyth2 (101725136): cytohesin 2 [K18441]
* Agpat5 (101712496): 1-acylglycerol-3-phosphate O-acyltransferase 5 [K19007; EC 2.3.1.51]
* Pik3cg (101707055): phosphatidylinositol-4,5-bisphosphate 3-kinase catalytic subunit gamma [K21289; EC 2.7.1.153]
* Pik3r6 (101721410): phosphoinositide-3-kinase regulatory subunit 6 [K21290]
* Pik3r5 (101721762): phosphoinositide-3-kinase regulatory subunit 5 [K21290]
* Dnm2 (101696596): dynamin 2 [K23484; EC 3.6.5.5]
